A KEGG organism pathway
Organism: Azospirillum lipoferum (Prokaryotes > Bacteria > Alphaproteobacteria > Azospirillum)
Genes are placed on KEGG's reference pathway by orthology. The organism may not use every step.

Reaction sequence 1 (genes listed for only part of it)
1) Malonyl-[acyl-carrier protein] => Malonyl-[acp] methyl ester. Reaction R09543. No gene is listed for this step.
2) Malonyl-[acp] methyl ester => 3-Ketoglutaryl-[acp] methyl ester. Malonyl-[acp] methyl ester + Malonyl-[acyl-carrier protein] <=> 3-Ketoglutaryl-[acp] methyl ester + CO2 + Acyl-carrier protein (R10115, EC 2.3.1.179). Catalysed by 3-oxoacyl-[acyl-carrier-protein] synthase II: fabF (AZOLI_1670).
3) 3-Ketoglutaryl-[acp] methyl ester => 3-Hydroxyglutaryl-[acp] methyl ester. 3-Ketoglutaryl-[acp] methyl ester + NADPH + H+ <=> 3-Hydroxyglutaryl-[acp] methyl ester + NADP+ (R10116, EC 1.1.1.100). Catalysed by 3-oxoacyl-[acyl-carrier protein] reductase: AZOLI_0910, AZOLI_1196, fabG3 (AZOLI_1673), AZOLI_p10582, AZOLI_p10988, AZOLI_p20223, AZOLI_p30277, AZOLI_p40045, AZOLI_p40401.
4) 3-Hydroxyglutaryl-[acp] methyl ester => Enoylglutaryl-[acp] methyl ester. 3-Hydroxyglutaryl-[acp] methyl ester <=> Enoylglutaryl-[acp] methyl ester + H2O (R10117, EC 4.2.1.59). Catalysed by 3-hydroxyacyl-[acyl-carrier-protein] dehydratase: fabZ (AZOLI_1080).
5) Enoylglutaryl-[acp] methyl ester => Glutaryl-[acp] methyl ester. Enoylglutaryl-[acp] methyl ester + NADPH + H+ <=> Glutaryl-[acp] methyl ester + NADP+ (R10118, EC 1.3.1.10). Catalysed by enoyl-[acyl-carrier protein] reductase I: fabI1 (AZOLI_0839), fabI2 (AZOLI_2242).
6) Glutaryl-[acp] methyl ester => 3-Ketopimeloyl-[acp] methyl ester. Glutaryl-[acp] methyl ester + Malonyl-[acyl-carrier protein] <=> 3-Ketopimeloyl-[acp] methyl ester + CO2 + Acyl-carrier protein (R10119, EC 2.3.1.179). Catalysed by 3-oxoacyl-[acyl-carrier-protein] synthase II: fabF.
7) 3-Ketopimeloyl-[acp] methyl ester => 3-Hydroxypimeloyl-[acp] methyl ester. 3-Ketopimeloyl-[acp] methyl ester + NADPH + H+ <=> 3-Hydroxypimeloyl-[acp] methyl ester + NADP+ (R10120, EC 1.1.1.100). Catalysed by 3-oxoacyl-[acyl-carrier protein] reductase: AZOLI_0910, AZOLI_1196, fabG3, AZOLI_p10582, AZOLI_p10988, AZOLI_p20223, AZOLI_p30277, AZOLI_p40045, AZOLI_p40401.
8) 3-Hydroxypimeloyl-[acp] methyl ester => Enoylpimeloyl-[acp] methyl ester. 3-Hydroxypimeloyl-[acp] methyl ester <=> Enoylpimeloyl-[acp] methyl ester + H2O (R10121, EC 4.2.1.59). Catalysed by 3-hydroxyacyl-[acyl-carrier-protein] dehydratase: fabZ.
9) Enoylpimeloyl-[acp] methyl ester => Pimeloyl-[acyl-carrier protein] methyl ester. Enoylpimeloyl-[acp] methyl ester + NADPH + H+ <=> Pimeloyl-[acyl-carrier protein] methyl ester + NADP+ (R10122, EC 1.3.1.10). Catalysed by enoyl-[acyl-carrier protein] reductase I: fabI1, fabI2.
10) Pimeloyl-[acyl-carrier protein] methyl ester => Pimeloyl-[acyl-carrier protein]. Reaction R09725. No gene is listed for this step.

Further reactions
  Biotin => Biotinyl-5'-AMP. ATP + Biotin <=> Diphosphate + Biotinyl-5'-AMP (R01074, EC 6.3.4.15). Catalysed by BirA family transcriptional regulator, biotin operon repressor / biotin---[acetyl-CoA-carboxylase] ligase: AZOLI_2192.
  Biotinyl-5'-AMP => Holo-[carboxylase]. Biotinyl-5'-AMP + Apo-[carboxylase] <=> AMP + Holo-[carboxylase] (R05145, EC 6.3.4.15). Catalysed by BirA family transcriptional regulator, biotin operon repressor / biotin---[acetyl-CoA-carboxylase] ligase: AZOLI_2192.

This pathway is Biotin metabolism - Azospirillum lipoferum.
KEGG pathway ali00780
Class: Metabolism > Metabolism of cofactors and vitamins

Biotin (vitamin H or vitamin B7) is the essential cofactor of biotin-dependent carboxylases, such as pyruvate carboxylase and acetyl-CoA carboxylase. Mammals cannot synthesize biotin, while in bacteria, fungi, and plants it is synthesized from pimelate thioester through different pathways. In E. coli and many organisms, pimelate thioester is derived from malonyl-ACP. The pathway starts with the methylation to malonyl-ACP methyl ester, followed by the fatty acid chain elongation cycle to form pimeloyl-ACP methyl ester, which is then demethylated to form pimeloyl-ACP. Pimeloyl-ACP is converted to biotin through the final four steps in the biotin bicyclic ring assembly, which are conserved among biotin-producing organisms. In B. subtilis, biotin is derived from pimeloyl-ACP formed by oxidative cleavage of long-chain acyl-ACPs. Some bacteria synthesize biotin from pimeloyl-CoA derived from pimelate. Biotin is covalently attached to biotin-dependent carboxylase by biotin protein ligase, also known as holocarboxylase synthase in mammals, to form an active holocarboxylase. After degradation of the biotinylated carboxylase into biocytin, it is further degraded by biotinidase to release free biotin, which is recycled in holocarboxylase synthesis. Biotin is catabolized by beta-oxidation of the valeric acid side chain or oxidation of sulfur in the heterocyclic ring.
